Organism: Digitaria exilis
Source: MapMan bin assignment (PLAZA 5.0)

Plasmodesmal protein (9):
Dexi7B01G0014760, Dexi1B01G0025460, Dexi1A01G0021840, Dexi7A01G0013920, Dexi1B01G0020460, Dexi9B01G0046950, Dexi4B01G0010630, Dexi9A01G0047610, Dexi4A01G0010300

MapMan bin: External stimuli response > virus > virus movement
Identifier: 26.11.1
Parent bin: External stimuli response > virus
Child terms with annotated genes: External stimuli response > virus > virus movement > plasmodesmal protein (PDLP) (9)
